L-histidine degradation into L-glutamate in Domibacillus aminovorans

Class: Amino-acid degradation. Proteins placed by automatic annotation (unreviewed entries).

Sub-pathway: L-glutamate from N-formimidoyl-L-glutamate (hydrolase route)
Step 1 of 1: formimidoylglutamase (EC 3.5.3.8). Genes: hutG (AWH49_17860, A0A177L3J7)
  N-formimidoyl-L-glutamate + H2O = formamide + L-glutamate [RHEA:22492]
